Drug metabolism in Burkholderia cenocepacia MC0 3
Subsystem of AGORA2 Burkholderia cenocepacia MC0 3, a genome-scale metabolic model of Burkholderia cenocepacia MC0 3, version 2.01. It holds 9 reactions and 5 genes.

1. Dihydrouracil Dehydrogenase (NADP) (5,6-dihydro-fluorouracil), periplasmatic (56DFURADHepp)
   5,6-Dihydro-5-fluorouracil [periplasm] + NADP+ [cytosol] <=> 5-Fluorouracil [periplasm] + H+ [periplasm] + NADPH [cytosol]

2. Chloramphenicol Microbiota nitroreduction (CAP_NR)
   Chloramphenicol + H+ + NADPH <=> H2O + NADP+ + Nitrosochloramphenicol  (cytosol)
   Genes: 406425.4.3190.peg or 406425.4.3957.peg

3. Cytochrome Cbb3 oxidase (Ubiquinol), periplasmatic (CCOuqpp)
   4 H+ [cytosol] + 0.5 O2 [cytosol] + Ubiquinol-8 [cytosol] => H2O [cytosol] + 4 H+ [periplasm] + Ubiquinone-8 [cytosol]

4. Clonazepam Microbiota nitroreduction (CZP_NR)
   Clonazepam + 3 H+ + 3 NADPH <=> 7-Aminoclonazepam + 2 H2O + 3 NADP+  (cytosol)
   Genes: 406425.4.3190.peg or 406425.4.3957.peg

5. Cytidine Deaminase (Gemcitabine) (DFDCYTDD)
   Gemcitabine + H2O + H+ => 2,2-Difluorodeoxyuridine + Ammonium  (cytosol)
   Genes: 406425.4.4053.peg

6. Cytosine Deaminase (5-Fluorocytosine) (FCSND)
   5-Fluorocytosine + H2O + H+ => 5-Fluorouracil + Ammonium  (cytosol)
   Genes: 406425.4.4441.peg or 406425.4.5914.peg

7. H+/K+ Gastric/Non-Gastric P-ATPase And ABC ATPase, periplasmatic (HKtpp), EC 3.6.3.10, 3.6.3.12
   ATP [cytosol] + H2O [cytosol] + potassium [periplasm] => ADP [cytosol] + H+ [periplasm] + potassium [cytosol] + phosphate [cytosol]

8. Nitrazepam Microbiota nitroreduction (NZP_NR)
   3 H+ + 3 NADPH + Nitrazepam, Benzalin, Neozepam <=> 7-Amino Nitrozepam + 2 H2O + 3 NADP+  (cytosol)
   Genes: 406425.4.3190.peg or 406425.4.3957.peg

9. NAD(P) transhydrogenase, periplasmatic (THD2pp), EC 1.6.1.1
   2 H+ [periplasm] + NADH [cytosol] + NADP+ [cytosol] => 2 H+ [cytosol] + NAD+ [cytosol] + NADPH [cytosol]

Genes: 406425.4.3190.peg, 406425.4.3957.peg, 406425.4.4053.peg, 406425.4.4441.peg, 406425.4.5914.peg